MapMan bin: RNA processing > messenger ribonucleoparticle (mRNP) export > TREX/THO mRNP trafficking complex > mRNA export adaptor activities
Species: Vanilla planifolia
Database: MapMan bin assignment (PLAZA 5.0)
Identifier: 16.10.1.2
Parent bin: RNA processing > messenger ribonucleoparticle (mRNP) export > TREX/THO mRNP trafficking complex
Child terms with annotated genes: RNA processing > messenger ribonucleoparticle (mRNP) export > TREX/THO mRNP trafficking complex > mRNA export adaptor activities > mRNA-binding adaptor (ALY/Tho4) (3); RNA processing > messenger ribonucleoparticle (mRNP) export > TREX/THO mRNP trafficking complex > mRNA export adaptor activities > UAP56-associated factor (UIEF) (1)

RNA processing > messenger ribonucleoparticle (mRNP) export > TREX/THO mRNP trafficking complex > mRNA export adaptor activities > mRNA-binding adaptor (ALY/Tho4) (3):
HPP92_014314, HPP92_018998, HPP92_024824

RNA processing > messenger ribonucleoparticle (mRNP) export > TREX/THO mRNP trafficking complex > mRNA export adaptor activities > UAP56-associated factor (UIEF) (1):
HPP92_002918
